L-tryptophan biosynthesis in Roseivivax marinus

Class: Amino-acid biosynthesis. Proteins placed by automatic annotation (unreviewed entries).

Sub-pathway: L-tryptophan from chorismate
Step 1 of 5: anthranilate synthase (EC 4.1.3.27). Genes: trpE (ATO8_00120, W4HNC3)
  chorismate + L-glutamine = anthranilate + pyruvate + L-glutamate + H(+) [RHEA:21732]
Step 2 of 5: anthranilate phosphoribosyltransferase (EC 2.4.2.18). Genes: trpD (ATO8_01965, W4HPL0)
  N-(5-phospho-beta-D-ribosyl)anthranilate + diphosphate = 5-phospho-alpha-D-ribose 1-diphosphate + anthranilate [RHEA:11768]
Step 3 of 5: phosphoribosylanthranilate isomerase (EC 5.3.1.24). Genes: trpF (ATO8_06241, W4HLH5)
  N-(5-phospho-beta-D-ribosyl)anthranilate = 1-(2-carboxyphenylamino)-1-deoxy-D-ribulose 5-phosphate [RHEA:21540]
Step 4 of 5: indole-3-glycerol-phosphate synthase (EC 4.1.1.48). Genes: trpC (ATO8_01975, W4HR94)
  1-(2-carboxyphenylamino)-1-deoxy-D-ribulose 5-phosphate + H(+) = (1S,2R)-1-C-(indol-3-yl)glycerol 3-phosphate + CO2 + H2O [RHEA:23476]
Step 5 of 5: tryptophan synthase (EC 4.2.1.20). Genes: trpA (ATO8_04041, W4HMP4), trpB (ATO8_03996, W4HNN6)
  (1S,2R)-1-C-(indol-3-yl)glycerol 3-phosphate + L-serine = D-glyceraldehyde 3-phosphate + L-tryptophan + H2O [RHEA:10532]
